One subsystem of EMBL GEMs Sphingomonas hengshuiensis WHSC 8, a genome-scale metabolic model of Sphingomonas hengshuiensis WHSC 8: 5 reactions and 5 genes.
The model file names no subsystems; reactions are grouped by the subsystem or pathway that their identifiers have in BiGG, VMH, KEGG or MetaCyc, so a group may be only a fragment of its pathway.

- N2-Acetyl-L-ornithine + H2O => Acetate + L Ornithine in the cytosol. Acetylornithine deacetylase (EC 3.5.1.14, 3.5.1.16), encoded by WP_052507709.1.
- Carbamoyl phosphate + L Ornithine <=> L-Citrulline + H+ + Phosphate in the cytosol. Ornithine carbamoyltransferase (EC 2.1.3.3), encoded by WP_044330190.1.
- (R)-2,3-Dihydroxy-3-methylpentanoate => H2O + R 2 Oxo 3 methylpentanoate in the cytosol. Dihydroxy acid dehydratase  2 3 dihydroxy 3 methylpentanoate, encoded by WP_044332737.1.
- H2O + L-Isoleucine + Nicotinamide adenine dinucleotide <=> H+ + Nicotinamide adenine dinucleotide - reduced + Ammonium + R 2 Oxo 3 methylpentanoate in the cytosol. Isoleucine dehydrogenase (EC 1.4.1.20, 1.4.1.9), encoded by WP_044331554.1.
- L-Glutamate + 3-(Imidazol-4-yl)-2-oxopropyl phosphate => 2-Oxoglutarate + H+ + L-Histidinol phosphate in the cytosol. Histidinol phosphate transaminase (EC 2.6.1.9), encoded by WP_044334476.1.

Genes: WP_052507709.1, WP_044332737.1, WP_044334476.1, WP_044331554.1, WP_044330190.1

Subsystem: Amino acids and related molecules